MapMan bin: Coenzyme metabolism > prenylquinone biosynthesis > plastoquinone biosynthesis > homogentisate solanesyltransferase (HST)
Species: Ceratophyllum demersum
Database: MapMan bin assignment (PLAZA 5.0)
Identifier: 7.8.4.1
Parent bin: Coenzyme metabolism > prenylquinone biosynthesis > plastoquinone biosynthesis

Genes assigned to this bin (1):
- CDE02G2708
